Organism: Propioniferax innocua. Proteins placed by automatic annotation (unreviewed entries).

Sub-pathway: UMP from uracil
Step 1 of 1: uracil phosphoribosyltransferase (EC 2.4.2.9). Genes: upp (FB460_1184, A0A542ZSP6)
  UMP + diphosphate = 5-phospho-alpha-D-ribose 1-diphosphate + uracil [RHEA:13017]

Pathway: UMP biosynthesis via salvage pathway (pyrimidine metabolism) in Propioniferax innocua.
